# DNA damage response > nucleotide excision repair (NER) > DNA repair endonuclease (XPG)

Organism: Elaeis guineensis
Source: MapMan bin assignment (PLAZA 5.0)

Genes assigned to this bin (1):
- p5.00_sc00067_p0025

Identifier: 14.6.5
Parent bin: DNA damage response > nucleotide excision repair (NER)
